Sulfur relay system - Capillimicrobium parvum
KEGG pathway sbae04122
Organism: Capillimicrobium parvum (Prokaryotes > Bacteria > Actinomycetota > Capillimicrobium)
Derived from the reference map by orthology, which does not show that the pathway is active here.
Class: Genetic Information Processing > Folding, sorting and degradation

[Interactions and regulation (reference wiring, genes placed by orthology)]
  cysO_1/cysO_2/DSM104329_05295 [moaX] activates DSM104329_05295 [moaX].

[Genes]
  sseB (DSM104329_04338): Putative thiosulfate sulfurtransferase SseB [K01011; EC 2.8.1.1, 2.8.1.2]
  moaA_1 (DSM104329_01833): GTP 3',8-cyclase [K03639; EC 4.1.99.22]
  cysO_1 (DSM104329_03220): Sulfur carrier protein CysO [K03636]
  cysO_2 (DSM104329_04138): Sulfur carrier protein CysO [K03636]
  DSM104329_05295: hypothetical protein [K21142; EC 2.8.1.12]
  moaC (DSM104329_05673): Cyclic pyranopterin monophosphate synthase [K03637; EC 4.6.1.17]
  DSM104329_00308: hypothetical protein [K03154]
  cysM (DSM104329_04137): O-phosphoserine sulfhydrylase [K21148; EC 2.5.1.113]
